GDP-alpha-D-mannose biosynthesis in Thiocapsa rosea

Class: Nucleotide-sugar biosynthesis. Proteins placed by automatic annotation (unreviewed entries).

Sub-pathway: GDP-alpha-D-mannose from alpha-D-mannose 1-phosphate (GTP route)
Step 1 of 1: mannose-1-phosphate guanylyltransferase (EC 2.7.7.13). Genes: BDD21_4776 (A0A495VF46)
  alpha-D-mannose 1-phosphate + GTP + H(+) = GDP-alpha-D-mannose + diphosphate [RHEA:15229]
